Human immunodeficiency virus 1 infection - Muntiacus reevesi (Reeves' muntjac)
KEGG pathway mree05170
Organism: Muntiacus reevesi (Reeves' muntjac) (Eukaryotes > Animals > Mammals > Artiodactyla)
Genes are placed on KEGG's reference pathway by orthology. The organism may not use every step.
Class: Human Diseases > Infectious disease: viral

## Interactions and regulation (reference wiring, genes placed by orthology)
Key: -> activation, -| inhibition, => induced expression, =| repressed expression, --- binding, -+- dissociation, ..> indirect effect, -/- lost interaction, ... state change.
FBXW11 group (FBXW11, BTRC, SKP1, CUL1, RBX1) -| CD4 (ubiquitination)
CXCR4 -> GNAI3 group (GNAI3, GNAI2, GNAI1, GNAO1); GNA11/136148660 [GNAQ]; GNB1 group (GNB1, GNB2, GNB3, GNB4, GNB5, GNG2, GNG3, GNG4, GNG5, GNG7, GNG8, GNG10, GNG11, GNG12, GNG14, GNG13, GNGT1, GNGT2)
CXCR4 -> TNF (indirect effect)
GNAI3 group -> PIK3CD group (PIK3CD, PIK3CB, PIK3CA, PIK3R1, PIK3R3, PIK3R2)
PIK3CD group -> PTK2; HRAS/KRAS/NRAS
PIK3CD group -> Phosphatidylinositol-3,4,5-trisphosphate
Phosphatidylinositol-3,4,5-trisphosphate -> AKT1/AKT2/AKT3
AKT1/AKT2/AKT3 -| BAD (phosphorylation)
AKT1/AKT2/AKT3 -> MTOR; NFKB1/RELA (indirect effect)
MTOR -> RPS6KB1/RPS6KB2 (phosphorylation)
NFKB1/RELA -> FOS/JUN (indirect effect)
PTK2 -> PTK2B
PTK2B --- PXN; CRKL/CRK
HRAS/KRAS/NRAS -> RAF1
RAF1 -> MAP2K1/MAP2K2 (phosphorylation)
MAP2K1/MAP2K2 -> MAPK1/MAPK3 (phosphorylation)
GNA11/136148660 [GNAQ] -> PLCG1/PLCG2
PLCG1/PLCG2 -> D-myo-Inositol 1,4,5-trisphosphate; Diacylglycerol
Diacylglycerol -> PRKCA/PRKCB/PRKCG (indirect effect)
D-myo-Inositol 1,4,5-trisphosphate -> ITPR1/ITPR2/ITPR3
TNF -> TNFRSF1B
TNFRSF1B -| 136157257 [BCL2L1]/136164036 [BCL2L1] (indirect effect)
GNB1 group -> RAC1/RAC2/RAC3
RAC1/RAC2/RAC3 -> PAK1 group (PAK1, PAK2, PAK3, PAK5, PAK6)
PAK1 group -> LIMK1/LIMK2
LIMK1/LIMK2 -> CFL2/CFL1
CCR5 -> GNAI3 group; GNA11/136148660 [GNAQ]; GNB1 group
CCR5 -> TNF (indirect effect)
Calcium cation -> CALM3 group (CALM3, CALM2, CALML6, CALML4, CALM1, 136145676 [CALM], 136158488 [CALM], 136160686 [CALM]); PRKCA/PRKCB/PRKCG
CALM3 group --- PPP3CA group (PPP3CA, PPP3CB, PPP3CC, PPP3R1, PPP3R2)
PPP3CA group -> NFATC1 group (NFATC1, NFATC2, NFATC3, NFATC4) (dephosphorylation)
TLR2 -> MYD88
MYD88 -> the complex of IRAK1 + IRAK4
the complex of IRAK1 + IRAK4 -> TRAF6
TRAF6 -> the complex of MAP3K7 + TAB1 + TAB2
the complex of MAP3K7 + TAB1 + TAB2 -> CHUK/IKBKB/IKBKG
the complex of MAP3K7 + TAB1 + TAB2 -> MAPK1/MAPK3; MAPK13 group (MAPK13, MAPK14, MAPK11, MAPK12); MAPK10/MAPK9/MAPK8 (indirect effect)
MAPK13 group -> FOS/JUN
FOS/JUN => TNF
TLR4 -> MYD88
NFKB1/RELA => 136148486 [IFNA] group (136148486 [IFNA], 136148491 [IFNA], 136148502 [IFNA], 136148635 [IFNA]); 136148258 [IFNB] group (136148258 [IFNB], 136148388 [IFNB], 136148420 [IFNB], 136148421 [IFNB], 136148422 [IFNB], 136148695 [IFNB], 136148700 [IFNB]); TNF
CGAS -> Cyclic GMP-AMP
TBK1 -> IRF3 (phosphorylation)
IRF3 => 136148486 [IFNA] group; 136148258 [IFNB] group; 136174148 [APOBEC3]; SAMHD1
TNF -> TNFRSF1A
TNFRSF1A -> the complex of RIPK1 + TRADD + TRAF5; the complex of FADD + TRADD
the complex of FADD + TRADD -> CASP8
CASP8 -> CASP3; BID
BID -> BAX; BAK1
the complex of RIPK1 + TRADD + TRAF5 + TRAF2 -> CHUK/IKBKB/IKBKG; MAP2K3/MAP2K6; MAP2K7
MAP2K7 -> MAPK10/MAPK9/MAPK8 (phosphorylation)
MAPK10/MAPK9/MAPK8 -> FOS/JUN
MAP2K3/MAP2K6 -> MAPK13 group (phosphorylation)
FASLG -> FAS
FAS -> the complex of FADD + TRADD
BAD -| BCL2
BCL2 -| BAX; BAK1
CASP9 -> CASP3
the complex of CUL4A/CUL4B + DDB1 + DCAF1 -> ATM/ATR (indirect effect)
ATM/ATR -> CHEK1/136145685 [CHEK1] (phosphorylation)
CHEK1/136145685 [CHEK1] -> WEE2/WEE1 (phosphorylation)
CHEK1/136145685 [CHEK1] -| CDC25C (phosphorylation)
CDC25C -> CDK1 (dephosphorylation)
WEE2/WEE1 -| CDK1 (phosphorylation)
CD3E group (CD3E, CD3G, CD3D, CD247) -| FASLG (indirect effect)
the complex of TAP1/TAP2 + TAPBP --- the complex of PDIA3 + CALR
the complex of PDIA3 + CALR --- 136151230 [MHC1] group (136151230 [MHC1], 136151408 [MHC1], 136151411 [MHC1], 136151837 [MHC1], 136151839 [MHC1], 136151893 [MHC1], 136151894 [MHC1], 136151895 [MHC1], 136151899 [MHC1], 136156022 [MHC1])
136151230 [MHC1] group --- B2M
136151230 [MHC1] group ... 136151230 [MHC1] group
136151230 [MHC1] group --- AP1B1 group (AP1B1, AP1G1, AP1G2, AP1M1, AP1M2, AP1S2, AP1S1, AP1S3)
the complex of ELOB/136158065 [ELOB] + CUL5 + ELOC + RNF7 -> 136174148 [APOBEC3] (ubiquitination)

## Genes
PIK3CD (136168397): phosphatidylinositol-4,5-bisphosphate 3-kinase catalytic subunit alpha/beta/delta [K00922; EC 2.7.1.153]
PIK3CB (136173277): phosphatidylinositol-4,5-bisphosphate 3-kinase catalytic subunit alpha/beta/delta [K00922; EC 2.7.1.153]
PIK3CA (136173768): phosphatidylinositol-4,5-bisphosphate 3-kinase catalytic subunit alpha/beta/delta [K00922; EC 2.7.1.153]
PLCG1 (136159600): phosphatidylinositol phospholipase C, gamma-1 [K01116; EC 3.1.4.11]
CDK1 (136159788): (RefSeq) cyclin-dependent kinase 1 [K02087; EC 2.7.11.22, 2.7.11.23]
BAD (136169687): Bcl-2-antagonist of cell death [K02158]
BAX (136158867): apoptosis regulator BAX [K02159]
BCL2 (136166516): apoptosis regulator Bcl-2 [K02161]
136145676: calmodulin-1-like [K02183]
136158488: calmodulin-like [K02183]
136160686: calmodulin-1-like [K02183]
CALM3 (136161478): (RefSeq) calmodulin-3 [K02183]
CALM2 (136164408): (RefSeq) calmodulin-2 isoform X1 [K02183]
CALML6 (136169377): (RefSeq) LOW QUALITY PROTEIN: calmodulin-like protein 6 [K02183]
CALML4 (136171819): (RefSeq) calmodulin-like protein 4 [K02183]
CALM1 (136172483): (RefSeq) calmodulin-1 isoform X1 [K02183]
CASP3 (136176683): caspase 3 [K02187; EC 3.4.22.56]
136145685: serine/threonine-protein kinase CHEK1 [K02216; EC 2.7.11.1]
CHEK1 (136169537): serine/threonine-protein kinase CHEK1 [K02216; EC 2.7.11.1]
FADD (136169833): FAS-associated death domain protein [K02373]
NFKB1 (136148014): nuclear factor NF-kappa-B p105 subunit [K02580]
PIK3R1 (136146704): phosphoinositide-3-kinase regulatory subunit alpha/beta/delta [K02649]
PIK3R3 (136152603): phosphoinositide-3-kinase regulatory subunit alpha/beta/delta [K02649]
PIK3R2 (136155561): phosphoinositide-3-kinase regulatory subunit alpha/beta/delta [K02649]
PRKCA (136150080): classical protein kinase C alpha type [K02677; EC 2.7.11.13]
HRAS (136168910): (RefSeq) GTPase HRas isoform X1 [K02833]
RIPK1 (136151941): receptor-interacting serine/threonine-protein kinase 1 [K02861; EC 2.7.11.1]
SKP1 (136167844): S-phase kinase-associated protein 1 [K03094]
TNF (136151437): tumor necrosis factor superfamily, member 2 [K03156]
TNFRSF1A (136173123): tumor necrosis factor receptor superfamily member 1A [K03158]
TRADD (136161056): tumor necrosis factor receptor type 1-associated DEATH domain protein [K03171]
TRAF2 (136163605): TNF receptor-associated factor 2 [K03173; EC 2.3.2.27]
TRAF6 (136174235): TNF receptor-associated factor 6 [K03175; EC 2.3.2.27]
CUL1 (136170823): cullin 1 [K03347]
FBXW11 (136146321): F-box and WD-40 domain protein 1/11 [K03362]
BTRC (136160068): F-box and WD-40 domain protein 1/11 [K03362]
RBX1 (136174393): E3 ubiquitin-protein ligase RBX1 [K03868; EC 2.3.2.32]
ELOC (136144870): elongin-C [K03872]
136158065: elongin-B [K03873]
ELOB (136160453): elongin-B [K03873]
CCR5 (136167848): C-C chemokine receptor type 5 [K04180]
CXCR4 (136163412): C-X-C chemokine receptor type 4 [K04189]
GNG12 (136150389): (RefSeq) guanine nucleotide-binding protein G(I)/G(S)/G(O) subunit gamma-12 [K04347]
GNG14 (136155693): (RefSeq) putative guanine nucleotide-binding protein G(I)/G(S)/G(O) subunit gamma-14 isoform X1 [K04347]
PPP3CA (136147782): serine/threonine-protein phosphatase 2B catalytic subunit [K04348; EC 3.1.3.16]
PPP3CB (136159867): serine/threonine-protein phosphatase 2B catalytic subunit [K04348; EC 3.1.3.16]
PPP3CC (136176916): serine/threonine-protein phosphatase 2B catalytic subunit [K04348; EC 3.1.3.16]
RAF1 (136166927): RAF proto-oncogene serine/threonine-protein kinase [K04366; EC 2.7.11.1]
MAP2K1 (136172493): mitogen-activated protein kinase kinase 1 [K04368; EC 2.7.12.2]
MAP2K2 (136155856): mitogen-activated protein kinase kinase 2 [K04369; EC 2.7.12.2]
MAPK1 (136145840): (RefSeq) mitogen-activated protein kinase 1 isoform X1 [K04371; EC 2.7.11.24]
MAPK3 (136160648): (RefSeq) mitogen-activated protein kinase 3 [K04371; EC 2.7.11.24]
FOS (136172015): proto-oncogene protein c-fos [K04379]
FASLG (136169029): (RefSeq) tumor necrosis factor ligand superfamily member 6 [K04389]
FAS (136159960): tumor necrosis factor receptor superfamily member 6 [K04390]
RAC1 (136160297): (RefSeq) ras-related C3 botulinum toxin substrate 1 isoform X1 [K04392]
CASP8 (136164999): caspase 8 [K04398; EC 3.4.22.61]
CASP9 (136168501): caspase 9 [K04399; EC 3.4.22.62]
TAB1 (136174220): TAK1-binding protein 1 [K04403]
TAB2 (136165167): TAK1-binding protein 2 [K04404]
PAK1 (136169452): p21-activated kinase 1 [K04409; EC 2.7.11.1]
PAK2 (136173100): p21-activated kinase 2 [K04410; EC 2.7.11.1]
MAP3K7 (136150660): mitogen-activated protein kinase kinase kinase 7 [K04427; EC 2.7.11.25]
MAP2K7 (136155778): mitogen-activated protein kinase kinase 7 [K04431; EC 2.7.12.2]
MAP2K3 (136149545): mitogen-activated protein kinase kinase 3 [K04432; EC 2.7.12.2]
MAP2K6 (136150052): mitogen-activated protein kinase kinase 6 [K04433; EC 2.7.12.2]
CRKL (136145772): C-crk adapter molecule crk [K04438]
CRK (136150277): C-crk adapter molecule crk [K04438]
MAPK10 (136152807): mitogen-activated protein kinase 8/9/10 (c-Jun N-terminal kinase) [K04440; EC 2.7.11.24]
MAPK9 (136155485): mitogen-activated protein kinase 8/9/10 (c-Jun N-terminal kinase) [K04440; EC 2.7.11.24]
MAPK8 (136159918): mitogen-activated protein kinase 8/9/10 (c-Jun N-terminal kinase) [K04440; EC 2.7.11.24]
MAPK13 (136151288): p38 MAP kinase [K04441; EC 2.7.11.24]
MAPK14 (136151773): p38 MAP kinase [K04441; EC 2.7.11.24]
MAPK11 (136160594): p38 MAP kinase [K04441; EC 2.7.11.24]
MAPK12 (136175484): p38 MAP kinase [K04441; EC 2.7.11.24]
NFATC1 (136166227): nuclear factor of activated T-cells, cytoplasmic 1 [K04446]
JUN (136151139): transcription factor AP-1 [K04448]
AKT1 (136147120): RAC serine/threonine-protein kinase [K04456; EC 2.7.11.1]
AKT2 (136161334): RAC serine/threonine-protein kinase [K04456; EC 2.7.11.1]
AKT3 (136168320): RAC serine/threonine-protein kinase [K04456; EC 2.7.11.1]
CHUK (136160045): inhibitor of nuclear factor kappa-B kinase subunit alpha [K04467; EC 2.7.11.10]
GNAO1 (136160996): (RefSeq) guanine nucleotide-binding protein G(o) subunit alpha isoform X1 [K04534]
GNB1 (136168455): (RefSeq) guanine nucleotide-binding protein G(I)/G(S)/G(T) subunit beta-1 [K04536]
GNB2 (136160803): (RefSeq) guanine nucleotide-binding protein G(I)/G(S)/G(T) subunit beta-2 [K04537]
GNB4 (136173274): (RefSeq) guanine nucleotide-binding protein subunit beta-4 [K04538]
GNB5 (136171633): (RefSeq) guanine nucleotide-binding protein subunit beta-5 isoform X1 [K04539]
GNG3 (136169641): guanine nucleotide-binding protein G(I)/G(S)/G(O) subunit gamma-3 [K04540]
GNG4 (136159735): guanine nucleotide-binding protein G(I)/G(S)/G(O) subunit gamma-4 [K04541]
GNG5 (136149684): (RefSeq) guanine nucleotide-binding protein G(I)/G(S)/G(O) subunit gamma-5 [K04542]
GNG7 (136155895): (RefSeq) guanine nucleotide-binding protein G(I)/G(S)/G(O) subunit gamma-7 [K04543]
GNG8 (136158834): guanine nucleotide-binding protein G(I)/G(S)/G(O) subunit gamma-8 [K04544]
GNG10 (136176285): guanine nucleotide-binding protein G(I)/G(S)/G(O) subunit gamma-10 [K04545]
GNG11 (136171054): guanine nucleotide-binding protein G(I)/G(S)/G(O) subunit gamma-11 [K04546]
GNG13 (136158427): guanine nucleotide-binding protein G(I)/G(S)/G(O) subunit gamma-13 [K04547]
GNGT1 (136170807): guanine nucleotide-binding protein G(T) subunit gamma-T1 [K04548]
GNGT2 (136149421): guanine nucleotide-binding protein G(I)/G(S)/G(O) subunit gamma-T2 [K04549]
136157257: bcl-2-like protein 1 [K04570]
136164036: bcl-2-like protein 1 [K04570]
GNAI3 (136147969): (RefSeq) guanine nucleotide-binding protein G(i) subunit alpha-3 [K04630]
GNAI2 (136166807): (RefSeq) guanine nucleotide-binding protein G(i) subunit alpha-2 [K04630]
GNAI1 (136171075): (RefSeq) guanine nucleotide-binding protein G(i) subunit alpha-1 [K04630]
136148660: guanine nucleotide-binding protein G(q) subunit alpha [K04634]
GNA11 (136155883): (RefSeq) guanine nucleotide-binding protein subunit alpha-11 [K04635]
RPS6KB1 (136149127): ribosomal protein S6 kinase beta [K04688; EC 2.7.11.1]
RPS6KB2 (136169799): ribosomal protein S6 kinase beta [K04688; EC 2.7.11.1]
BID (136173622): BH3 interacting domain death agonist [K04726]
ATM (136174153): serine-protein kinase ATM [K04728; EC 2.7.11.1]
MYD88 (136167733): myeloid differentiation primary response protein MyD88 [K04729]
IRAK1 (136153383): interleukin-1 receptor-associated kinase 1 [K04730; EC 2.7.11.1]
IRAK4 (136167200): interleukin-1 receptor-associated kinase 4 [K04733; EC 2.7.11.1]
NFKBIA (136147363): NF-kappa-B inhibitor alpha [K04734]
RELA (136169741): transcription factor p65 [K04735]
ITPR1 (136166665): inositol 1,4,5-triphosphate receptor type 1 [K04958]
ITPR2 (136171442): inositol 1,4,5-triphosphate receptor type 2 [K04959]
ITPR3 (136151886): inositol 1,4,5-triphosphate receptor type 3 [K04960]
TNFRSF1B (136168364): tumor necrosis factor receptor superfamily member 1B [K05141]
TBK1 (136167252): TANK-binding kinase 1 [K05410; EC 2.7.11.10]
IRF3 (136161546): interferon regulatory factor 3 [K05411]
136148486: interferon alpha-1-like [K05414]
136148491: interferon alpha-1-like [K05414]
136148502: interferon alpha-1-like [K05414]
136148635: interferon alpha-1-like [K05414]
136148258: interferon beta-2-like [K05415]
136148388: interferon beta-2 [K05415]
136148420: interferon beta-2-like [K05415]
136148421: interferon beta-2-like [K05415]
136148422: interferon beta-2-like [K05415]
136148695: interferon beta-2-like [K05415]
136148700: interferon beta-2-like [K05415]
TAP1 (136151435): ATP-binding cassette, subfamily B (MDR/TAP), member 2 [K05653; EC 7.4.2.14]
TAP2 (136151711): ATP-binding cassette, subfamily B (MDR/TAP), member 3 [K05654; EC 7.4.2.14]
PTK2 (136144691): focal adhesion kinase 1 [K05725; EC 2.7.10.2]
PAK3 (136154813): p21-activated kinase 3 [K05733; EC 2.7.11.1]
PAK6 (136171742): p21-activated kinase 6 [K05735; EC 2.7.11.1]
PAK5 (136157760): p21-activated kinase 5 [K05736; EC 2.7.11.1]
LIMK1 (136158567): LIM domain kinase 1 [K05743; EC 2.7.11.1]
LIMK2 (136145579): LIM domain kinase 2 [K05744; EC 2.7.11.1]
PXN (136145411): paxillin [K05760]
CFL2 (136146879): (RefSeq) cofilin-2 [K05765]
CFL1 (136169750): (RefSeq) cofilin-1 [K05765]
PLCG2 (136160877): phosphatidylinositol phospholipase C, gamma-2 [K05859; EC 3.1.4.11]
CDC25C (136156148): M-phase inducer phosphatase 3 [K05867; EC 3.1.3.48]
CCNB1 (136146626): G2/mitotic-specific cyclin-B1 [K05868]
PTK2B (136176454): focal adhesion kinase 2 [K05871; EC 2.7.10.2]
PPP3R1 (136164275): serine/threonine-protein phosphatase 2B regulatory subunit [K06268]
PPP3R2 (136176296): serine/threonine-protein phosphatase 2B regulatory subunit [K06268]
CD3D (136174768): T-cell surface glycoprotein CD3 delta chain [K06450]
CD3E (136174709): T-cell surface glycoprotein CD3 epsilon chain [K06451]
CD3G (136174592): T-cell surface glycoprotein CD3 gamma chain [K06452]
CD247 (136176065): (RefSeq) T-cell surface glycoprotein CD3 zeta chain [K06453]
CD4 (136160095): T-cell surface glycoprotein CD4 [K06454]
WEE2 (136171092): wee1-like protein kinase [K06632; EC 2.7.11.1]
WEE1 (136174521): wee1-like protein kinase [K06632; EC 2.7.11.1]
ATR (136173348): serine/threonine-protein kinase ATR [K06640; EC 2.7.11.1]
136151230: BOLA class I histocompatibility antigen, alpha chain BL3-6-like [K06751]
136151408: BOLA class I histocompatibility antigen, alpha chain BL3-7 isoform X1 [K06751]
136151411: BOLA class I histocompatibility antigen, alpha chain BL3-7-like isoform X1 [K06751]
136151837: BOLA class I histocompatibility antigen, alpha chain BL3-7-like isoform X1 [K06751]
136151839: BOLA class I histocompatibility antigen, alpha chain BL3-7-like isoform X1 [K06751]
136151893: BOLA class I histocompatibility antigen, alpha chain BL3-7-like [K06751]
136151894: BOLA class I histocompatibility antigen, alpha chain BL3-7-like isoform X1 [K06751]
136151895: BOLA class I histocompatibility antigen, alpha chain BL3-7-like isoform X1 [K06751]
136151899: BOLA class I histocompatibility antigen, alpha chain BL3-6-like isoform X1 [K06751]
136156022: H-2 class I histocompatibility antigen, Q10 alpha chain-like isoform X1 [K06751]
MTOR (136168380): serine/threonine-protein kinase mTOR [K07203; EC 2.7.11.1]
IKBKB (136176458): inhibitor of nuclear factor kappa-B kinase subunit beta [K07209; EC 2.7.11.10]
IKBKG (136154009): inhibitor of nuclear factor kappa-B kinase subunit gamma [K07210]
GNB3 (136160084): (RefSeq) guanine nucleotide-binding protein G(I)/G(S)/G(T) subunit beta-3 [K07825]
GNG2 (136171916): (RefSeq) guanine nucleotide-binding protein G(I)/G(S)/G(O) subunit gamma-2 [K07826]
KRAS (136171512): GTPase KRas [K07827]
NRAS (136147215): (RefSeq) GTPase NRas [K07828]
RAC2 (136159400): Ras-related C3 botulinum toxin substrate 2 [K07860]
RAC3 (136150285): Ras-related C3 botulinum toxin substrate 3 [K07861]
B2M (136172314): (RefSeq) beta-2-microglobulin isoform X1 [K08055]
PDIA3 (136147142): (RefSeq) protein disulfide-isomerase A3 [K08056; EC 5.3.4.1]
CALR (136155671): calreticulin [K08057]
TAPBP (136151283): TAP binding protein (tapasin) [K08058]
TRAF5 (136168602): TNF receptor-associated factor 5 [K09849]
TLR2 (136145957): (RefSeq) toll-like receptor 2 [K10159]
TLR4 (136176610): toll-like receptor 4 [K10160]
CUL4A (136144067): (RefSeq) cullin-4A [K10609]
CUL4B (136153202): (RefSeq) cullin-4B isoform X1 [K10609]
DDB1 (136169599): DNA damage-binding protein 1 [K10610]
RNF7 (136173365): RING-box protein 2 [K10611]
CUL5 (136174082): cullin 5 [K10612]
DCAF1 (136166786): DDB1- and CUL4-associated factor 1 [K11789; EC 2.7.11.1]
AP1G1 (136161144): AP-1 complex subunit gamma-1 [K12391]
AP1G2 (136171663): AP-1 complex subunit gamma-1 [K12391]
AP1B1 (136145741): AP-1 complex subunit beta-1 [K12392]
AP1M1 (136155608): AP-1 complex subunit mu [K12393]
AP1M2 (136166465): AP-1 complex subunit mu [K12393]
AP1S2 (136153375): AP-1 complex subunit sigma 1/2 [K12394]
AP1S1 (136158589): AP-1 complex subunit sigma 1/2 [K12394]
AP1S3 (136163192): AP-1 complex subunit sigma-3 [K12395]
BAK1 (136151675): Bcl-2 homologous antagonist/killer [K14021]
NFATC2 (136159698): nuclear factor of activated T-cells, cytoplasmic 2 [K17332]
NFATC3 (136161099): nuclear factor of activated T-cells, cytoplasmic 3 [K17333]
NFATC4 (136171432): nuclear factor of activated T-cells, cytoplasmic 4 [K17334]
CGAS (136150861): cyclic GMP-AMP synthase [K17834; EC 2.7.7.86]
136174148: DNA dC->dU-editing enzyme APOBEC-3B-like isoform X1 [K18750; EC 3.5.4.-]
PRKCB (136157384): classical protein kinase C beta type [K19662; EC 2.7.11.13]
PRKCG (136158932): classical protein kinase C gamma type [K19663; EC 2.7.11.13]
CCNB2 (136171800): G2/mitotic-specific cyclin-B2 [K21770]
CCNB3 (136153419): G2/mitotic-specific cyclin-B3 [K21771]
SAMHD1 (136159568): deoxynucleoside triphosphate triphosphohydrolase SAMHD1 [K22544; EC 3.1.5.-]
TAPBPL (136173049): tapasin-related protein [K28445]
